IMP biosynthesis via de novo pathway in Nocardioides marmoriginsengisoli

Class: Purine metabolism. Proteins placed by automatic annotation (unreviewed entries).

Sub-pathway: IMP from 5-formamido-1-(5-phospho-D-ribosyl)imidazole-4-carboxamide
Step 1 of 1: IMP cyclohydrolase (EC 3.5.4.10); phosphoribosylaminoimidazolecarboxamide formyltransferase (EC 2.1.2.3). Genes: purH (EFK50_05110, A0A3N0CPS1)
  IMP + H2O = 5-formamido-1-(5-phospho-D-ribosyl)imidazole-4-carboxamide [RHEA:18445]
  (6R)-10-formyltetrahydrofolate + 5-amino-1-(5-phospho-beta-D-ribosyl)imidazole-4-carboxamide = 5-formamido-1-(5-phospho-D-ribosyl)imidazole-4-carboxamide + (6S)-5,6,7,8-tetrahydrofolate [RHEA:22192]

Sub-pathway: N(1)-(5-phospho-D-ribosyl)glycinamide from 5-phospho-alpha-D-ribose 1-diphosphate
Step 1 of 2: amidophosphoribosyltransferase (EC 2.4.2.14). Genes: purF (EFK50_18940, A0A3N0CAC0)
  5-phospho-beta-D-ribosylamine + L-glutamate + diphosphate = 5-phospho-alpha-D-ribose 1-diphosphate + L-glutamine + H2O [RHEA:14905]
Step 2 of 2: phosphoribosylamine--glycine ligase (EC 6.3.4.13). Genes: purD (EFK50_19065, A0A3N0CBJ7)
  5-phospho-beta-D-ribosylamine + glycine + ATP = N(1)-(5-phospho-beta-D-ribosyl)glycinamide + ADP + phosphate + H(+) [RHEA:17453]

Sub-pathway: N(2)-formyl-N(1)-(5-phospho-D-ribosyl)glycinamide from N(1)-(5-phospho-D-ribosyl)glycinamide (10-formyl THF route)
Step 1 of 1: phosphoribosylglycinamide formyltransferase 1 (EC 2.1.2.2). Genes: purN (EFK50_05115, A0A3N0CPP8)
  N(1)-(5-phospho-beta-D-ribosyl)glycinamide + (6R)-10-formyltetrahydrofolate = N(2)-formyl-N(1)-(5-phospho-beta-D-ribosyl)glycinamide + (6S)-5,6,7,8-tetrahydrofolate + H(+) [RHEA:15053]

Sub-pathway: 5-amino-1-(5-phospho-D-ribosyl)imidazole from N(2)-formyl-N(1)-(5-phospho-D-ribosyl)glycinamide
Step 1 of 2: phosphoribosylformylglycinamidine synthase (EC 6.3.5.3). Genes: purL (EFK50_18965, A0A3N0CAC7), purS (EFK50_18980, A0A3N0CB12)
  N(2)-formyl-N(1)-(5-phospho-beta-D-ribosyl)glycinamide + L-glutamine + ATP + H2O = 2-formamido-N(1)-(5-O-phospho-beta-D-ribosyl)acetamidine + L-glutamate + ADP + phosphate + H(+) [RHEA:17129]
Step 1 of 2: phosphoribosylformylglycinamidine synthase (EC 6.3.5.3); glutaminase (EC 3.5.1.2). Genes: purQ (EFK50_18975, A0A3N0CAD5)
  N(2)-formyl-N(1)-(5-phospho-beta-D-ribosyl)glycinamide + L-glutamine + ATP + H2O = 2-formamido-N(1)-(5-O-phospho-beta-D-ribosyl)acetamidine + L-glutamate + ADP + phosphate + H(+) [RHEA:17129]
  L-glutamine + H2O = L-glutamate + NH4(+) [RHEA:15889]
Step 2 of 2: phosphoribosylformylglycinamidine cyclo-ligase (EC 6.3.3.1). Genes: purM (EFK50_18935, A0A3N0CBQ5)
  2-formamido-N(1)-(5-O-phospho-beta-D-ribosyl)acetamidine + ATP = 5-amino-1-(5-phospho-beta-D-ribosyl)imidazole + ADP + phosphate + H(+) [RHEA:23032]

Sub-pathway: 5-amino-1-(5-phospho-D-ribosyl)imidazole-4-carboxylate from 5-amino-1-(5-phospho-D-ribosyl)imidazole (N5-CAIR route)
Step 1 of 2: 5-(carboxyamino)imidazole ribonucleotide synthase (EC 6.3.4.18). Genes: purK (EFK50_15005, A0A3N0CIC6)
  5-amino-1-(5-phospho-beta-D-ribosyl)imidazole + hydrogencarbonate + ATP = 5-carboxyamino-1-(5-phospho-D-ribosyl)imidazole + ADP + phosphate + 2 H(+) [RHEA:19317]
Step 2 of 2: 5-(carboxyamino)imidazole ribonucleotide mutase (EC 5.4.99.18). Genes: purE (EFK50_15010, A0A3N0CHW2)
  5-carboxyamino-1-(5-phospho-D-ribosyl)imidazole + H(+) = 5-amino-1-(5-phospho-D-ribosyl)imidazole-4-carboxylate [RHEA:13193]

Sub-pathway: 5-amino-1-(5-phospho-D-ribosyl)imidazole-4-carboxamide from 5-amino-1-(5-phospho-D-ribosyl)imidazole-4-carboxylate
Step 1 of 2: phosphoribosylaminoimidazolesuccinocarboxamide synthase (EC 6.3.2.6). Genes: purC (EFK50_19000, A0A3N0CAD2)
  5-amino-1-(5-phospho-D-ribosyl)imidazole-4-carboxylate + L-aspartate + ATP = (2S)-2-[5-amino-1-(5-phospho-beta-D-ribosyl)imidazole-4-carboxamido]succinate + ADP + phosphate + 2 H(+) [RHEA:22628]
Step 2 of 2: adenylosuccinate lyase (EC 4.3.2.2). Genes: EFK50_19055 (A0A3N0CAE1)
  (2S)-2-[5-amino-1-(5-phospho-beta-D-ribosyl)imidazole-4-carboxamido]succinate = 5-amino-1-(5-phospho-beta-D-ribosyl)imidazole-4-carboxamide + fumarate [RHEA:23920]
  N(6)-(1,2-dicarboxyethyl)-AMP = fumarate + AMP [RHEA:16853]

Sub-pathway: formate from 10-formyl-5,6,7,8-tetrahydrofolate
Step 1 of 1: formyltetrahydrofolate deformylase (EC 3.5.1.10). Genes: purU (EFK50_21165, A0A3N0CBI4)
  (6R)-10-formyltetrahydrofolate + H2O = (6S)-5,6,7,8-tetrahydrofolate + formate + H(+) [RHEA:19833]
